AGORA2 Bacteroides propionicifaciens DSM 19291 JCM 14649: Phenylalanine metabolism
Organism: Bacteroides propionicifaciens DSM 19291 JCM 14649
9 reactions and 9 genes.

1. chorismate synthase, EC 4.2.3.5
   5-O-(1-Carboxyvinyl)-3-phosphoshikimate -> chorismate + phosphate  (cytosol)
   Genes: JCM14649_RS02835

2. 3-deoxy-D-arabino-heptulosonate 7-phosphate synthetase, EC 4.1.2.15
   D-Erythrose 4-phosphate + H2O + Phosphoenolpyruvate -> 2-Dehydro-3-deoxy-D-arabino-heptonate 7-phosphate + phosphate  (cytosol)
   Genes: unknown genes and JCM14649_RS02660

3. 3-dehydroquinate synthase, EC 4.2.3.4
   2-Dehydro-3-deoxy-D-arabino-heptonate 7-phosphate -> 3-Dehydroquinate + phosphate  (cytosol)
   Genes: JCM14649_RS02235

4. 3-dehydroquinate dehydratase, irreversible, EC 4.2.1.10
   3-Dehydroquinate -> 3-Dehydroshikimate + H2O  (cytosol)
   Genes: JCM14649_RS05120

5. shikimate dehydrogenase, EC 1.1.1.25
   3-Dehydroshikimate + H+ + NADPH <-> NADP+ + Shikimate  (cytosol)
   Genes: JCM14649_RS05385 or JCM14649_RS00610

6. shikimate kinase, EC 2.7.1.71
   ATP + Shikimate -> ADP + H+ + Shikimate 5-phosphate  (cytosol)
   Genes: JCM14649_RS00715

7. L-arogenate:2-oxoglutarate aminotransferase, EC 2.6.1.57
   L-Arogenate + Oxaloacetate <-> L-aspartate + Prephenate  (cytosol)
   Genes: JCM14649_RS02665

8. prephenate dehydratase, EC 4.2.1.51
   H+ + Prephenate -> CO2 + H2O + keto-phenylpyruvate  (cytosol)
   Genes: JCM14649_RS02670

9. Phenylalanine Transaminase, EC 2.6.1.1, 2.6.1.42, 2.6.1.5, 2.6.1.57, 2.6.1.58, 2.6.1.9
   2-Oxoglutarate + L-phenylalanine <-> L-glutamate + keto-phenylpyruvate  (cytosol)
   Genes: JCM14649_RS02665

Genes: JCM14649_RS02835, JCM14649_RS02660, JCM14649_RS02235, JCM14649_RS05120, JCM14649_RS02665, JCM14649_RS02670, JCM14649_RS05385, JCM14649_RS00610, JCM14649_RS00715